Organism: Homo sapiens
Evidence: text mining, prediction, high-throughput screens or automatic expansion of pathway diagrams; not curated as such by hand

Text-mined or predicted regulation:
- Transcription factors without a cited paper, each regulates transcription of [this gene product]: ADNP [ReMap, DoRothEA confidence D]; CEBPA, CTCF, E2F1, EGR1, ESR1, FOXA1, GATA3, HNF4A, MITF, SOX2, STAT1, TFAP2C, ZNF263 [PAZAR, DoRothEA confidence D]; GATA2 [ARACNe-GTEx, PAZAR, DoRothEA confidence D]; NR2F6 [JASPAR, ReMap, DoRothEA confidence C]

Target: SLC1A7
Identifier: O00341
Protein name: Excitatory amino acid transporter 5